Organism: Lachnoanaerobaculum saburreum. Proteins placed by automatic annotation (unreviewed entries).

Sub-pathway: L-cysteine from L-serine
Step 1 of 2: serine O-acetyltransferase (EC 2.3.1.30). Genes: HMPREF1866_00630 (A0A133ZY26)
  L-serine + acetyl-CoA = O-acetyl-L-serine + CoA [RHEA:24560]
Step 2 of 2: cysteine synthase (EC 2.5.1.47). Genes: HMPREF1866_00825 (A0A133ZX78)
  O-acetyl-L-serine + hydrogen sulfide = L-cysteine + acetate [RHEA:14829]

Pathway: L-cysteine biosynthesis (amino-acid biosynthesis) in Lachnoanaerobaculum saburreum.
